Organism: Bagarius yarrelli. Proteins placed by automatic annotation (unreviewed entries).

Sub-pathway: N-acetylputrescine from putrescine
Step 1 of 1: diamine N-acetyltransferase (EC 2.3.1.57). Genes: Baya_16215 (A0A556VV98)
  an alkane-alpha,omega-diamine + acetyl-CoA = an N-acetylalkane-alpha,omega-diamine + CoA + H(+) [RHEA:11116]
  spermine + acetyl-CoA = N(1)-acetylspermine + CoA + H(+) [RHEA:33099]
  spermidine + acetyl-CoA = N(1)-acetylspermidine + CoA + H(+) [RHEA:28150]

Pathway: putrescine degradation (amine and polyamine degradation) in Bagarius yarrelli.
